Hyaluronan biosynthesis in Malurus cyaneus samueli

Class: Glycan biosynthesis. Proteins placed by automatic annotation (unreviewed entries).

Member: hyaluronan synthase (EC 2.4.1.212). Genes: ENSMCSG00000006817.1 (A0A8C5TP34)
  [hyaluronan](n) + UDP-N-acetyl-alpha-D-glucosamine = N-acetyl-beta-D-glucosaminyl-(1->4)-[hyaluronan](n) + UDP + H(+) [RHEA:20465]
  N-acetyl-beta-D-glucosaminyl-(1->4)-[hyaluronan](n) + UDP-alpha-D-glucuronate = [hyaluronan](n+1) + UDP + H(+) [RHEA:12528]
